A KEGG organism pathway
Organism: Streptomyces hawaiiensis (Prokaryotes > Bacteria > Actinomycetota > Streptomyces)
Genes are placed on KEGG's reference pathway by orthology. The organism may not use every step.
Only part of this genome's gene assignments is listed here.

Reaction sequence 1 (genes listed for only part of it)
(1) L-Glutamate + L-Cysteine => gamma-L-Glutamyl-L-cysteine. ATP + L-Glutamate + L-Cysteine <=> ADP + Orthophosphate + gamma-L-Glutamyl-L-cysteine (R00894, EC 6.3.2.2). Catalysed by glutamate---cysteine ligase: egtA (CEB94_36730).
(2) New starting compound: L-Histidine => Hercynine. L-Histidine + 3 S-Adenosyl-L-methionine + H+ <=> Hercynine + 3 S-Adenosyl-L-homocysteine (R01169, EC 2.1.1.44). Catalysed by L-histidine Nalpha-methyltransferase: egtD (CEB94_36715).
(3) gamma-L-Glutamyl-L-cysteine + Hercynine => gamma-L-Glutamyl-S-(hercyn-2-yl)-L-cysteine S-oxide. Hercynine + gamma-L-Glutamyl-L-cysteine + Oxygen <=> gamma-L-Glutamyl-S-(hercyn-2-yl)-L-cysteine S-oxide + H2O (R11013, EC 1.14.99.50). Catalysed by gamma-glutamyl hercynylcysteine S-oxide synthase: CEB94_36725.
(4) gamma-L-Glutamyl-S-(hercyn-2-yl)-L-cysteine S-oxide => S-(Hercyn-2-yl)-L-cysteine S-oxide. gamma-L-Glutamyl-S-(hercyn-2-yl)-L-cysteine S-oxide + H2O <=> S-(Hercyn-2-yl)-L-cysteine S-oxide + L-Glutamate (R11021, EC 3.5.1.118). Catalysed by gamma-glutamyl hercynylcysteine S-oxide hydrolase: egtC (CEB94_36720).
(5) S-(Hercyn-2-yl)-L-cysteine S-oxide => Ergothioneine. Reaction R11023.

Further reactions
  N-(5'-Phospho-D-1'-ribulosylformimino)-5-amino-1-(5''-phospho-D-ribosyl)-4-imidazolecarboxamide => D-erythro-1-(Imidazol-4-yl)glycerol 3-phosphate. N-(5'-Phospho-D-1'-ribulosylformimino)-5-amino-1-(5''-phospho-D-ribosyl)-4-imidazolecarboxamide + L-Glutamine <=> D-erythro-1-(Imidazol-4-yl)glycerol 3-phosphate + 1-(5'-Phosphoribosyl)-5-amino-4-imidazolecarboxamide + L-Glutamate (R04558, EC 4.3.2.10). Catalysed by imidazole glycerol-phosphate synthase subunit HisF: CEB94_11100; imidazole glycerol-phosphate synthase subunit HisH: hisH (CEB94_11115).
  L-Histidinol phosphate => L-Histidinol. L-Histidinol phosphate + H2O <=> L-Histidinol + Orthophosphate (R03013, EC 3.1.3.15). Catalysed by histidinol-phosphatase: hisN (CEB94_27345).
  L-Histidinol => L-Histidinal. L-Histidinol + NAD+ <=> L-Histidinal + NADH + H+ (R03012, EC 1.1.1.23). Catalysed by histidinol dehydrogenase: hisD (CEB94_11130).
  L-Histidinal => L-Histidine. L-Histidinal + H2O + NAD+ <=> L-Histidine + NADH + H+ (R01163, EC 1.1.1.23). Catalysed by histidinol dehydrogenase: hisD.
  L-Histidine => Urocanate. L-Histidine <=> Urocanate + Ammonia (R01168, EC 4.3.1.3). Catalysed by histidine ammonia-lyase: hutH (CEB94_25900).
  Imidazole-4-acetaldehyde => Imidazole-4-acetate. Imidazole-4-acetaldehyde + NAD+ + H2O <=> Imidazole-4-acetate + NADH + H+ (R04065, EC 1.2.1.3). Catalysed by aldehyde dehydrogenase (NAD+): CEB94_03745, CEB94_04525, CEB94_08980, CEB94_12530, CEB94_22845, CEB94_25795, CEB94_39985.
  N-Methylhistamine => Methylimidazole acetaldehyde. N-Methylhistamine + H2O + Oxygen <=> Methylimidazole acetaldehyde + Ammonia + Hydrogen peroxide (R04674, EC 1.4.3.4). Catalysed by monoamine oxidase: CEB94_05210.

Name of this pathway: Histidine metabolism - Streptomyces hawaiiensis
KEGG pathway shaw00340
Class: Metabolism > Amino acid metabolism

Modules complete in this genome
  Histidine biosynthesis, PRPP => histidine (M00026)
